Organism: Planococcus maitriensis. Proteins placed by automatic annotation (unreviewed entries).

Other members. Genes: DP119_02715 (A0A365KC06)

Pathway: sucrose metabolism (glycan biosynthesis) in Planococcus maitriensis.
